Base excision repair - Candidatus Kinetoplastidibacterium galati
KEGG pathway kga03410
Organism: Candidatus Kinetoplastidibacterium galati (Prokaryotes > Bacteria > Betaproteobacteria > Kinetoplastidibacterium)
Projected from a reference pathway through KEGG orthologs, so not all of it need apply to this organism.
Class: Genetic Information Processing > Replication and repair

[Genes]
- ST1E_0437: DNA-3-methyladenine glycosylase II [K01247; EC 3.2.2.21]
- ST1E_0852: DNA ligase (NAD+) [K01972; EC 6.5.1.2]
- ST1E_0746: DNA polymerase I [K02335; EC 2.7.7.7]
- ST1E_0119: uracil-DNA glycosylase [K03648; EC 3.2.2.27]
- ST1E_0612: single-stranded-DNA-specific exonuclease [K07462; EC 3.1.-.-]
- ST1E_0345: formamidopyrimidine-DNA glycosylase [K10563; EC 3.2.2.23, 4.2.99.18]
- ST1E_0847: endonuclease III [K10773; EC 3.2.2.-, 4.2.99.18]
